Cholesterol biosynthesis in Bos taurus

Class: Steroid biosynthesis. Proteins placed by automatic annotation (unreviewed entries).

Member: Delta(14)-sterol reductase (EC 1.3.1.70). Genes: TM7SF2 (Q17QS8)
  5alpha-cholest-8,14-dien-3beta-ol + NADPH + H(+) = 5alpha-cholest-8-en-3beta-ol + NADP(+) [RHEA:46456]
  4,4-dimethyl-5alpha-cholesta-8,24-dien-3beta-ol + NADP(+) = 4,4-dimethyl-5alpha-cholesta-8,14,24-trien-3beta-ol + NADPH + H(+) [RHEA:18561]
  4,4-dimethyl-8,14-cholestadien-3beta-ol + NADPH + H(+) = 4,4-dimethyl-5alpha-cholest-8-en-3beta-ol + NADP(+) [RHEA:46812]
Member: Delta(14)-sterol reductase (EC 1.3.1.70). Genes: LBR (A6QQV8)
  5alpha-cholest-8,14-dien-3beta-ol + NADPH + H(+) = 5alpha-cholest-8-en-3beta-ol + NADP(+) [RHEA:46456]
  4,4-dimethyl-8,14-cholestadien-3beta-ol + NADPH + H(+) = 4,4-dimethyl-5alpha-cholest-8-en-3beta-ol + NADP(+) [RHEA:46812]
  4,4-dimethyl-5alpha-cholesta-8,24-dien-3beta-ol + NADP(+) = 4,4-dimethyl-5alpha-cholesta-8,14,24-trien-3beta-ol + NADPH + H(+) [RHEA:18561]
Member: Delta(14)-sterol reductase (EC 1.3.1.70). Genes: TM7SF2 (A0A3Q1LQ18)
  4,4-dimethyl-8,14-cholestadien-3beta-ol + NADPH + H(+) = 4,4-dimethyl-5alpha-cholest-8-en-3beta-ol + NADP(+) [RHEA:46812]
  4,4-dimethyl-5alpha-cholesta-8,24-dien-3beta-ol + NADP(+) = 4,4-dimethyl-5alpha-cholesta-8,14,24-trien-3beta-ol + NADPH + H(+) [RHEA:18561]
  5alpha-cholest-8,14-dien-3beta-ol + NADPH + H(+) = 5alpha-cholest-8-en-3beta-ol + NADP(+) [RHEA:46456]
Other members. Genes: LBR (F6QA69), TM7SF2 (A0ACM8QA73)
